A KEGG organism pathway
Organism: Nicoliella spurrieriana (Prokaryotes > Bacteria > Bacilli > Nicoliella)
The steps and any description are KEGG's general ones. This genome's genes are matched to them by orthology.

Reactions
L-Tyrosine => L-Tyrosyl-tRNA(Tyr). ATP + L-Tyrosine + tRNA(Tyr) <=> AMP + Diphosphate + L-Tyrosyl-tRNA(Tyr) (R02918, EC 6.1.1.1). Catalysed by tyrosyl-tRNA synthetase: tyrS (MOO44_02670).
L-Alanine => L-Alanyl-tRNA. ATP + L-Alanine + tRNA(Ala) <=> AMP + Diphosphate + L-Alanyl-tRNA (R03038, EC 6.1.1.7). Catalysed by alanyl-tRNA synthetase: alaS (MOO44_07945).
L-Arginine => L-Arginyl-tRNA(Arg). ATP + L-Arginine + tRNA(Arg) <=> AMP + Diphosphate + L-Arginyl-tRNA(Arg) (R03646, EC 6.1.1.19). Catalysed by arginyl-tRNA synthetase: argS (MOO44_07530).
L-Asparagine => L-Asparaginyl-tRNA(Asn). ATP + L-Asparagine + tRNA(Asn) <=> AMP + Diphosphate + L-Asparaginyl-tRNA(Asn) (R03648, EC 6.1.1.22). Catalysed by asparaginyl-tRNA synthetase: asnS (MOO44_06905).
L-Asparaginyl-tRNA(Asn) => L-Aspartyl-tRNA(Asn). L-Asparaginyl-tRNA(Asn) + L-Glutamate + Orthophosphate + ADP <=> L-Aspartyl-tRNA(Asn) + L-Glutamine + ATP + H2O (R04212, EC 6.3.5.6). Catalysed by aspartyl-tRNA(Asn)/glutamyl-tRNA(Gln) amidotransferase subunit A: gatA (MOO44_05575); aspartyl-tRNA(Asn)/glutamyl-tRNA(Gln) amidotransferase subunit B: gatB (MOO44_05580); aspartyl-tRNA(Asn)/glutamyl-tRNA(Gln) amidotransferase subunit C: gatC (MOO44_05570).
L-Cysteine => L-Cysteinyl-tRNA(Cys). ATP + L-Cysteine + tRNA(Cys) <=> AMP + Diphosphate + L-Cysteinyl-tRNA(Cys) (R03650, EC 6.1.1.16). Catalysed by cysteinyl-tRNA synthetase: cysS (MOO44_02280).
L-Glutamate => L-Glutamyl-tRNA(Gln). ATP + L-Glutamate + tRNA(Gln) <=> AMP + Diphosphate + L-Glutamyl-tRNA(Gln) (R03651, EC 6.1.1.24). Catalysed by nondiscriminating glutamyl-tRNA synthetase: gltX (MOO44_02285).
Glutaminyl-tRNA => L-Glutamyl-tRNA(Gln). Glutaminyl-tRNA + L-Glutamate + Orthophosphate + ADP <=> L-Glutamyl-tRNA(Gln) + L-Glutamine + ATP + H2O (R03905, EC 6.3.5.7). Catalysed by aspartyl-tRNA(Asn)/glutamyl-tRNA(Gln) amidotransferase subunit A: gatA; aspartyl-tRNA(Asn)/glutamyl-tRNA(Gln) amidotransferase subunit B: gatB; aspartyl-tRNA(Asn)/glutamyl-tRNA(Gln) amidotransferase subunit C: gatC.
Glycine => Glycyl-tRNA(Gly). ATP + Glycine + tRNA(Gly) <=> AMP + Diphosphate + Glycyl-tRNA(Gly) (R03654, EC 6.1.1.14). Catalysed by glycyl-tRNA synthetase alpha chain: glyQ (MOO44_06520); glycyl-tRNA synthetase beta chain: glyS (MOO44_06525).
L-Histidine => L-Histidyl-tRNA(His). ATP + L-Histidine + tRNA(His) <=> AMP + Diphosphate + L-Histidyl-tRNA(His) (R03655, EC 6.1.1.21). Catalysed by histidyl-tRNA synthetase: hisS (MOO44_06445).
L-Isoleucine => L-Isoleucyl-tRNA(Ile). ATP + L-Isoleucine + tRNA(Ile) <=> AMP + Diphosphate + L-Isoleucyl-tRNA(Ile) (R03656, EC 6.1.1.5). Catalysed by isoleucyl-tRNA synthetase: ileS (MOO44_05985).
L-Leucine => L-Leucyl-tRNA. ATP + L-Leucine + tRNA(Leu) <=> AMP + Diphosphate + L-Leucyl-tRNA (R03657, EC 6.1.1.4). Catalysed by leucyl-tRNA synthetase: leuS (MOO44_07700).
L-Lysine => L-Lysyl-tRNA. ATP + L-Lysine + tRNA(Lys) <=> AMP + Diphosphate + L-Lysyl-tRNA (R03658, EC 6.1.1.6). Catalysed by lysyl-tRNA synthetase, class II: lysS (MOO44_02410).
L-Methionine => L-Methionyl-tRNA. ATP + L-Methionine + tRNA(Met) <=> AMP + Diphosphate + L-Methionyl-tRNA (R03659, EC 6.1.1.10). Catalysed by methionyl-tRNA synthetase: metG (MOO44_02600).
L-Methionyl-tRNA + 10-Formyltetrahydrofolate <=> Tetrahydrofolate + N-Formylmethionyl-tRNA (R03940, EC 2.1.2.9). Catalysed by methionyl-tRNA formyltransferase: fmt (MOO44_07090).
L-Phenylalanine => L-Phenylalanyl-tRNA(Phe). ATP + L-Phenylalanine + tRNA(Phe) <=> AMP + Diphosphate + L-Phenylalanyl-tRNA(Phe) (R03660, EC 6.1.1.20). Catalysed by phenylalanyl-tRNA synthetase alpha chain: pheS (MOO44_07325); phenylalanyl-tRNA synthetase beta chain: pheT (MOO44_07320).
L-Proline => L-Prolyl-tRNA(Pro). ATP + L-Proline + tRNA(Pro) <=> AMP + Diphosphate + L-Prolyl-tRNA(Pro) (R03661, EC 6.1.1.15). Catalysed by prolyl-tRNA synthetase: MOO44_06315.
L-Serine => L-Seryl-tRNA(Ser). ATP + L-Serine + tRNA(Ser) <=> AMP + Diphosphate + L-Seryl-tRNA(Ser) (R03662, EC 6.1.1.11). Catalysed by seryl-tRNA synthetase: serS (MOO44_05270).
L-Threonine => L-Threonyl-tRNA(Thr). ATP + L-Threonine + tRNA(Thr) <=> AMP + Diphosphate + L-Threonyl-tRNA(Thr) (R03663, EC 6.1.1.3). Catalysed by threonyl-tRNA synthetase: thrS (MOO44_07430).
L-Tryptophan => L-Tryptophanyl-tRNA(Trp). ATP + L-Tryptophan + tRNA(Trp) <=> AMP + Diphosphate + L-Tryptophanyl-tRNA(Trp) (R03664, EC 6.1.1.2). Catalysed by tryptophanyl-tRNA synthetase: trpS (MOO44_02630).
L-Valine => L-Valyl-tRNA(Val). ATP + L-Valine + tRNA(Val) <=> AMP + Diphosphate + L-Valyl-tRNA(Val) (R03665, EC 6.1.1.9). Catalysed by valyl-tRNA synthetase: MOO44_08070.
L-Aspartate => L-Aspartyl-tRNA(Asp). tRNA(Asp) + L-Aspartate + ATP <=> L-Aspartyl-tRNA(Asp) + Diphosphate + AMP (R05577, EC 6.1.1.12). Catalysed by aspartyl-tRNA synthetase: aspS (MOO44_06450).
L-Glutamate => L-Glutamyl-tRNA(Glu). tRNA(Glu) + L-Glutamate + ATP <=> L-Glutamyl-tRNA(Glu) + Diphosphate + AMP (R05578, EC 6.1.1.24). Catalysed by nondiscriminating glutamyl-tRNA synthetase: gltX.
L-Serine => L-Seryl-tRNA(Sec). ATP + L-Serine + tRNA(Sec) <=> AMP + Diphosphate + L-Seryl-tRNA(Sec) (R08218, EC 6.1.1.11). Catalysed by seryl-tRNA synthetase: serS.

Other genes on the map
MOO44_02655: tRNA-Ala [K14218]
MOO44_05765: tRNA-Ala [K14218]
MOO44_05305: tRNA-Arg [K14219]
MOO44_05800: tRNA-Arg [K14219]
MOO44_07180: tRNA-Arg [K14219]
MOO44_01985: tRNA-Arg [K14219]
MOO44_05625: tRNA-Arg [K14219]
MOO44_02390: tRNA-Asn [K14220]
MOO44_07765: tRNA-Asn [K14220]
MOO44_04055: tRNA-Asn [K14220]
MOO44_04075: tRNA-Asn [K14220]
MOO44_04065: tRNA-Asn [K14220]
MOO44_04060: tRNA-Asn [K14220]
MOO44_04070: tRNA-Asn [K14220]
MOO44_05830: tRNA-Asp [K14221]
MOO44_05865: tRNA-Asp [K14221]
MOO44_07750: tRNA-Asp [K14221]
MOO44_07725: tRNA-Cys [K14222]
MOO44_01235: tRNA-Gln [K14223]
MOO44_02375: tRNA-Gln [K14223]
MOO44_08295: tRNA-Gln [K14223]
MOO44_05855: tRNA-Glu [K14224]
MOO44_07755: tRNA-Glu [K14224]
MOO44_08300: tRNA-Glu [K14224]
MOO44_05295: tRNA-Gly [K14225]
MOO44_05790: tRNA-Gly [K14225]
MOO44_07535: tRNA-Gly [K14225]
MOO44_05840: tRNA-Gly [K14225]
MOO44_01230: tRNA-His [K14226]
MOO44_07730: tRNA-His [K14226]
MOO44_02660: tRNA-Ile [K14227]
MOO44_05760: tRNA-Ile [K14227]
MOO44_05845: tRNA-Ile [K14227]
MOO44_07720: tRNA-Leu [K14228]
MOO44_05300: tRNA-Leu [K14228]
MOO44_05795: tRNA-Leu [K14228]
MOO44_05285: tRNA-Leu [K14228]
MOO44_07580: tRNA-Leu [K14228]
MOO44_02335: tRNA-Leu [K14228]
MOO44_05280: tRNA-Lys [K14229]
MOO44_03625: tRNA-Lys [K14229]
MOO44_05810: tRNA-Met [K14230]
MOO44_05815: tRNA-Ile [K14230]
MOO44_05825: tRNA-Met [K14230]
MOO44_05860: tRNA-Met [K14230]
MOO44_05835: tRNA-Phe [K14231]
MOO44_07745: tRNA-Phe [K14231]
MOO44_05315: tRNA-Pro [K14232]
MOO44_05310: tRNA-Pro [K14232]
MOO44_05805: tRNA-Pro [K14232]
MOO44_07760: tRNA-Ser [K14233]
MOO44_05820: tRNA-Ser [K14233]
MOO44_06225: tRNA-Ser [K14233]
MOO44_05850: tRNA-Ser [K14233]
MOO44_05290: tRNA-Thr [K14234]
MOO44_02385: tRNA-Thr [K14234]
MOO44_02640: tRNA-Thr [K14234]
MOO44_05785: tRNA-Thr [K14234]
MOO44_07735: tRNA-Trp [K14235]
MOO44_01225: tRNA-Tyr [K14236]
MOO44_02380: tRNA-Tyr [K14236]
MOO44_07740: tRNA-Tyr [K14236]
MOO44_05275: tRNA-Val [K14237]
MOO44_05780: tRNA-Val [K14237]

This pathway is Aminoacyl-tRNA biosynthesis - Nicoliella spurrieriana.
KEGG pathway lbe00970
Class: Genetic Information Processing > Translation
